D-alanine biosynthesis in Marinithermus hydrothermalis DSM 14884

Class: Amino-acid biosynthesis. Proteins placed by automatic annotation (unreviewed entries).

Sub-pathway: D-alanine from L-alanine
Step 1 of 1: alanine racemase (EC 5.1.1.1). Genes: Marky_1769 (F2NPK2)
  L-alanine = D-alanine [RHEA:20249]
